Organism: Octodon degus. Proteins placed by automatic annotation (unreviewed entries).

Member: 4-hydroxybenzoate polyprenyltransferase (EC 2.5.1.39). Genes: Coq2 (A0A6P3EQX2)
  an all-trans-polyprenyl diphosphate + 4-hydroxybenzoate = a 4-hydroxy-3-(all-trans-polyprenyl)benzoate + diphosphate [RHEA:44504]
  all-trans-decaprenyl diphosphate + 4-hydroxybenzoate = 4-hydroxy-3-(all-trans-decaprenyl)benzoate + diphosphate [RHEA:44564]
  all-trans-nonaprenyl diphosphate + 4-hydroxybenzoate = 4-hydroxy-3-(all-trans-nonaprenyl)benzoate + diphosphate [RHEA:17709]
Member: 4-hydroxybenzoate polyprenyltransferase (EC 2.5.1.39). Genes: Ubiad1 (A0A6P3F6C5)
  all-trans-decaprenyl diphosphate + 4-hydroxybenzoate = 4-hydroxy-3-(all-trans-decaprenyl)benzoate + diphosphate [RHEA:44564]
  menadiol + (2E,6E,10E)-geranylgeranyl diphosphate = menaquinol-4 + diphosphate [RHEA:74083]
Member: 2-methoxy-6-polyprenyl-1,4-benzoquinol methylase (EC 2.1.1.201). Genes: Coq5 (A0A6P3FFG9)
  2-methoxy-6-(all-trans-decaprenyl)benzene-1,4-diol + S-adenosyl-L-methionine = 5-methoxy-2-methyl-3-(all-trans-decaprenyl)benzene-1,4-diol + S-adenosyl-L-homocysteine + H(+) [RHEA:44764]
Member: 3-demethoxyubiquinol 3-hydroxylase (EC 1.14.99.60). Genes: Coq7 (A0A6P3FDK2)
  a 5-methoxy-2-methyl-3-(all-trans-polyprenyl)benzene-1,4-diol + AH2 + O2 = a 3-demethylubiquinol + A + H2O [RHEA:50908]
Member: polyprenyldihydroxybenzoate methyltransferase (EC 2.1.1.114); 3-demethylubiquinol 3-O-methyltransferase (EC 2.1.1.64). Genes: Coq3 (A0A6P3FSH2)
  a 3-demethylubiquinone + S-adenosyl-L-methionine = a ubiquinone + S-adenosyl-L-homocysteine [RHEA:81215]
  3,4-dihydroxy-5-(all-trans-decaprenyl)benzoate + S-adenosyl-L-methionine = 4-hydroxy-3-methoxy-5-(all-trans-decaprenyl)benzoate + S-adenosyl-L-homocysteine + H(+) [RHEA:44492]
  3-demethylubiquinol-10 + S-adenosyl-L-methionine = ubiquinol-10 + S-adenosyl-L-homocysteine + H(+) [RHEA:44412]
Member: 4-hydroxy-3-methoxy-5-polyprenylbenzoate decarboxylase (EC 4.1.1.130). Genes: Coq4 (A0A6P6D868)
  4-hydroxy-3-methoxy-5-(all-trans-decaprenyl)benzoate + H(+) = 2-methoxy-6-(all-trans-decaprenyl)phenol + CO2 [RHEA:81275]
Member: 2-methoxy-6-polyprenylphenol 4-hydroxylase (EC 1.14.15.46); 4-hydroxy-3-polyprenylbenzoate 5-hydroxylase (EC 1.14.15.45). Genes: Coq6 (A0A6P3ESC7)
  2-methoxy-6-(all-trans-decaprenyl)phenol + 2 reduced [2Fe-2S]-[ferredoxin] + O2 + 2 H(+) = 2-methoxy-6-(all-trans-decaprenyl)benzene-1,4-diol + 2 oxidized [2Fe-2S]-[ferredoxin] + H2O [RHEA:81295]
  4-hydroxy-3-(all-trans-decaprenyl)benzoate + 2 reduced [2Fe-2S]-[ferredoxin] + O2 + 2 H(+) = 3,4-dihydroxy-5-(all-trans-decaprenyl)benzoate + 2 oxidized [2Fe-2S]-[ferredoxin] + H2O [RHEA:81259]
Other members. Genes: Coq9 (A0A6P3EK41), Coq8a (A0A6P6E169)

Pathway: ubiquinone biosynthesis (cofactor biosynthesis) in Octodon degus.
